CD44
Organism: Macaca mulatta

Ligands in cell-cell communication lists:
1. BGN: listed by ConnectomeDB2025; inferred from the human pair; PMID 30712922
2. C1QA: listed by ConnectomeDB2025; inferred from the human pair; PMID 32894219
3. C1QB: listed by ConnectomeDB2025; inferred from the human pair; PMID 32894219
4. C1QC: listed by ConnectomeDB2025; inferred from the human pair; PMID 32894219
5. CD6: listed by ConnectomeDB2025; inferred from the human pair; PMID 37820034
6. COL14A1: listed by ConnectomeDB2025; inferred from the human pair; PMID 8986622
7. COL1A1: listed by ConnectomeDB2025; inferred from the human pair; PMID 1730778
8. COL1A2: listed by ConnectomeDB2025; inferred from the human pair; PMID 1730778
9. DMP1: listed by ConnectomeDB2025; inferred from the human pair; PMID 11825898
10. FGF1: listed by ConnectomeDB2025; inferred from the human pair; PMID 29812912
11. FGF2: listed by ConnectomeDB2025; inferred from the human pair; PMID 7532176
12. FN1: listed by ConnectomeDB2025; inferred from the human pair; PMID 1730778
13. GPNMB: listed by ConnectomeDB2025; inferred from the human pair; PMID 29519253
14. HBEGF: listed by ConnectomeDB2025; inferred from the human pair; PMID 7532176
15. HGF: listed by ConnectomeDB2025; inferred from the human pair; PMID 10037743, 26181364
16. LAMA5: listed by ConnectomeDB2025; inferred from the human pair; PMID 15256450
17. LOC100427967: listed by ConnectomeDB2025; inferred from the human pair; PMID 25065622
18. MADCAM1: listed by ConnectomeDB2025; inferred from the human pair; PMID 2474557
19. MMP7: listed by ConnectomeDB2025; inferred from the human pair; PMID 11825873
20. MMP9: listed by ConnectomeDB2025; inferred from the human pair; PMID 10652271
21. PRG4: listed by ConnectomeDB2025; inferred from the human pair; PMID 25708025
22. SELE: listed by ConnectomeDB2025; inferred from the human pair; PMID 26124272
23. SIGLEC15: listed by ConnectomeDB2025; inferred from the human pair; PMID 34328657
24. SPP1: listed by ConnectomeDB2025; inferred from the human pair; PMID 10657301, 11825898, 12377945, 39095854
25. VCAN: listed by ConnectomeDB2025; inferred from the human pair; PMID 10950950
26. VEGFA: listed by ConnectomeDB2025; inferred from the human pair; PMID 26181364, 27834687
27. VIM: listed by ConnectomeDB2025; inferred from the human pair; PMID 22216242